One subsystem of AGORA2 Lactobacillus salivarius salivarius UCC118, a genome-scale metabolic model of Lactobacillus salivarius salivarius UCC118, version 2.01: 7 reactions and 14 genes.
Reactions are grouped by the subsystem they have in other AGORA2 strains.

1. ATP synthase (four protons for one ATP), EC 3.6.3.14
   ADP [cytoplasm] + 4 H+ [extracellular] + phosphate [cytoplasm] => ATP [cytoplasm] + H2O [cytoplasm] + 3 H+ [cytoplasm]
   Genes: 362948.14.peg.673 and 362948.14.peg.674 and 362948.14.peg.675 and 362948.14.peg.676 and 362948.14.peg.677 and 362948.14.peg.678 and 362948.14.peg.679 and 362948.14.peg.680

2. cytochrome oxidase bd (ubiquinol-8: 2 protons), EC 1.10.3.14
   2 H+ [cytoplasm] + 0.5 O2 [cytoplasm] + Ubiquinol-8 [cytoplasm] => H2O [cytoplasm] + 2 H+ [extracellular] + Ubiquinone-8 [cytoplasm]
   Genes: 362948.14.1104_19.peg or 362948.14.1105_17.peg

3. hydrogenase (ubiquinone-8: 2 protons), EC 1.12.99.6
   Hydrogen [cytoplasm] + 2 H+ [cytoplasm] + Ubiquinone-8 [cytoplasm] => 2 H+ [extracellular] + Ubiquinol-8 [cytoplasm]
   Genes: 362948.14.peg.1105

4. NADH dehydrogenase (ubiquinone-8 ), EC 1.6.5.3
   H+ + NADH + Ubiquinone-8 => NAD+ + Ubiquinol-8  (cytoplasm)
   Genes: 362948.14.peg.1099 or 362948.14.peg.2063 or 362948.14.peg.210

5. NADH dehydrogenase (demethylmenaquinone-8 & 0 protons), EC 1.6.5.3
   2-Demethylmenaquinone 8 + H+ + NADH => 2-Demethylmenaquinol 8 + NAD+  (cytoplasm)
   Genes: 362948.14.peg.1099 or 362948.14.peg.2063 or 362948.14.peg.210

6. cytochrome oxidase bd (menaquinol-8: 2 protons), EC 1.10.3.12
   2 H+ [cytoplasm] + Menaquinol 8 [cytoplasm] + 0.5 O2 [cytoplasm] => H2O [cytoplasm] + 2 H+ [extracellular] + Menaquinone 8 [cytoplasm]
   Genes: 362948.14.1104_19.peg or 362948.14.1105_17.peg

7. NADH dehydrogenase (menaquinone-8 & 0 protons), EC 1.6.5.3
   H+ + Menaquinone 8 + NADH => Menaquinol 8 + NAD+  (cytoplasm)
   Genes: 362948.14.peg.1099 or 362948.14.peg.2063 or 362948.14.peg.210

Genes: 362948.14.peg.673, 362948.14.peg.674, 362948.14.peg.675, 362948.14.peg.676, 362948.14.peg.677, 362948.14.peg.678, 362948.14.peg.679, 362948.14.peg.680, 362948.14.1104_19.peg, 362948.14.1105_17.peg, 362948.14.peg.1105, 362948.14.peg.1099, 362948.14.peg.2063, 362948.14.peg.210

Subsystem: Respiration